Arginine and proline metabolism - Streptococcus urinalis
KEGG pathway surn00330
Organism: Streptococcus urinalis (Prokaryotes > Bacteria > Bacilli > Streptococcus)
Projected from a reference pathway through KEGG orthologs, so not all of it need apply to this organism.
Class: Metabolism > Amino acid metabolism

[Proline biosynthesis, glutamate => proline (module M00015, complete in this genome)]
1) L-Glutamate => L-Glutamyl 5-phosphate. ATP + L-Glutamate <=> ADP + L-Glutamyl 5-phosphate (R00239, EC 2.7.2.11). Catalysed by glutamate 5-kinase: proB_2 (NCTC13766_00432).
2) L-Glutamyl 5-phosphate => L-Glutamate 5-semialdehyde. L-Glutamate 5-semialdehyde + Orthophosphate + NADP+ <=> L-Glutamyl 5-phosphate + NADPH + H+ (R03313, EC 1.2.1.41). Catalysed by glutamate-5-semialdehyde dehydrogenase: proA (NCTC13766_00433).
3) L-Glutamate 5-semialdehyde <=> (S)-1-Pyrroline-5-carboxylate. L-Glutamate 5-semialdehyde <=> (S)-1-Pyrroline-5-carboxylate + H2O (R03314). Non-enzymatic.
4) (S)-1-Pyrroline-5-carboxylate <=> L-Proline. L-Proline + NADP+ <=> (S)-1-Pyrroline-5-carboxylate + NADPH + H+ (R01251, EC 1.5.1.2). Catalysed by pyrroline-5-carboxylate reductase: proC (NCTC13766_02102).

[Further reactions]
(S)-1-Pyrroline-5-carboxylate <=> L-Proline. L-Proline + NAD+ <=> (S)-1-Pyrroline-5-carboxylate + NADH + H+ (R01248, EC 1.5.1.2). Catalysed by pyrroline-5-carboxylate reductase: proC.
4-Guanidinobutanamide => 4-Guanidinobutanoate. 4-Guanidinobutanamide + H2O <=> 4-Guanidinobutanoate + Ammonia (R03180, EC 3.5.1.4). Catalysed by amidase: nylA (NCTC13766_01291).
L-1-Pyrroline-3-hydroxy-5-carboxylate => Hydroxyproline. Hydroxyproline + NAD+ <=> L-1-Pyrroline-3-hydroxy-5-carboxylate + NADH + H+ (R03291, EC 1.5.1.2). Catalysed by pyrroline-5-carboxylate reductase: proC.
L-1-Pyrroline-3-hydroxy-5-carboxylate => Hydroxyproline. Hydroxyproline + NADP+ <=> L-1-Pyrroline-3-hydroxy-5-carboxylate + NADPH + H+ (R03293, EC 1.5.1.2). Catalysed by pyrroline-5-carboxylate reductase: proC.

[Modules complete in this genome]
Proline biosynthesis, glutamate => proline (M00015)
